Organism: Saccharum spontaneum
Source: MapMan bin assignment (PLAZA 5.0)

Genes assigned to this bin (3):
- Sspon.03G0003080-3D
- Sspon.03G0003080-2C
- Sspon.07G0000980-1A

MapMan bin: Protein homeostasis > ubiquitin-proteasome system > ubiquitin-fold protein conjugation > ubiquitin conjugation (ubiquitylation) > polyubiquitination > Ubc13-Uev1 conjugating E2 complex > component Ubc13
Identifier: 19.2.2.1.5.1.1
Parent bin: Protein homeostasis > ubiquitin-proteasome system > ubiquitin-fold protein conjugation > ubiquitin conjugation (ubiquitylation) > polyubiquitination > Ubc13-Uev1 conjugating E2 complex
